Organism: Drosophila melanogaster

Inferred computationally, by protein orthology, from the curated human pathway; names of forms and residue numbers follow that pathway's proteins.

Steps, following the curated links (steps without a link are placed after those that make their inputs):

Step 1: Formation of MSH2:MSH6 Complex
Inputs: MSH6 + 2 ADP + MSH2 (spel1)
Outputs: MSH2:MSH6:ADP
Compartment: nucleoplasm
Where:
  MSH2:MSH6:ADP = complex of MSH6, 2 ADP, MSH2 (spel1)
References, PMID: 8128251
Leads to: step 2

Step 2: MutSalpha binds mismatch or 1-2 base insertion/deletion loop
Inputs: MSH2:MSH6:ADP + DNA containing mismatch or 1-2 base IDL
Outputs: MSH2:MSH6:ADP:DNA containing 1-2 base mismatch
Compartment: nucleoplasm
Where:
  MSH2:MSH6:ADP:DNA containing 1-2 base mismatch = complex of MSH2:MSH6:ADP, DNA containing mismatch or 1-2 base IDL
References, PMID: 9677427, 16143102, 10660545, 9294177, 19228687, 16188885, 10938287, 23622243, 23391514, 17531815, 20160730, 11274057
Leads to: step 3

Step 3: MSH2:MSH6 exchanges ADP for ATP
Inputs: MSH2:MSH6:ADP:DNA containing 1-2 base mismatch + 2 ATP
Outputs: MSH2:MSH6:ATP:DNA containing 1-2 base mismatch + 2 ADP
Compartment: nucleoplasm
Where:
  MSH2:MSH6:ATP:DNA containing 1-2 base mismatch = complex of DNA containing mismatch or 1-2 base IDL, MSH2:MSH6:ATP
  MSH2:MSH6:ATP = complex of MSH6, MSH2 (spel1), 2 ATP
References, PMID: 9428522, 9469823, 10660545, 22277660, 19228687, 21937421, 10078208, 9822680
Leads to: step 5

Step 4: Formation of MSH1:PMS2 Complex
Inputs: MLH1 + PMS2
Outputs: MLH1:PMS2
Compartment: nucleoplasm
Where:
  MLH1:PMS2 = complex of MLH1, PMS2
References, PMID: 8128251
Leads to: step 5

Step 5: MutSalpha binds ATP and recruits MutLalpha to mismatch
Inputs: MLH1:PMS2 + MSH2:MSH6:ATP:DNA containing 1-2 base mismatch + PCNA homotrimer
Outputs: MLH1:PMS2:MSH2:MSH6:ATP:PCNA:DNA containing 1-2 base mismatch
Compartment: nucleoplasm
Where:
  PCNA homotrimer = complex of 3 PCNA
  MLH1:PMS2:MSH2:MSH6:ATP:PCNA:DNA containing 1-2 base mismatch = complex of MLH1:PMS2, DNA containing mismatch or 1-2 base IDL, MSH2:MSH6:ATP, PCNA homotrimer
References, PMID: 16143102, 20713735, 9469823, 11809883, 11441019, 16188885, 18326858, 22118461, 11274057, 17984070, 11005803, 20154325
Leads to: step 6

Step 6: MLH1:PMS2 makes single strand incision near 1-2 base mismatch
Inputs: MLH1:PMS2:MSH2:MSH6:ATP:PCNA:DNA containing 1-2 base mismatch
Outputs: MLH1:PMS2:MSH2:MSH6:ATP:PCNA:DNA containing 1-2 base mismatch and single strand incision
Compartment: nucleoplasm
Enzyme or catalyst: MLH1:PMS2:MSH2:MSH6:ATP:PCNA:DNA containing 1-2 base mismatch, endonuclease activity (active unit: PMS2)
Where:
  MLH1:PMS2:MSH2:MSH6:ATP:PCNA:DNA containing 1-2 base mismatch and single strand incision = complex of MLH1:PMS2, MSH2:MSH6:ATP, DNA containing 1-2 base mismatch and single-strand incision, PCNA homotrimer
References, PMID: 20713735, 16143102, 16873062, 16188885, 22118461
Leads to: step 7

Step 7: EXO1 interacts with MSH2:MSH6 (MutSalpha) and MLH1:PMS2 (MutLalpha)
Inputs: MLH1:PMS2:MSH2:MSH6:ATP:PCNA:DNA containing 1-2 base mismatch and single strand incision + EXO1 (tos)
Outputs: EXO1:MLH1:PMS2:MSH2:MSH6:ATP:PCNA:DNA containing 1-2 base mismatch and single strand incision
Compartment: nucleoplasm
Where:
  EXO1:MLH1:PMS2:MSH2:MSH6:ATP:PCNA:DNA containing 1-2 base mismatch and single strand incision = complex of MLH1:PMS2, MSH2:MSH6:ATP, DNA containing 1-2 base mismatch and single-strand incision, EXO1 (tos), PCNA homotrimer
References, PMID: 16143102, 14676842, 16188885, 20970388, 17426132

Step 8: DNA ligase I ligates single stranded nick in double stranded DNA
Inputs: DNA containing single strand nick (5' phosphate, 3' hydroxyl) + ATP
Outputs: Repaired double-stranded DNA + AMP + PPi
Compartment: nucleoplasm
Enzyme or catalyst: DNAlig1, DNA ligase activity (EC 6.5.1)
References, PMID: 16143102, 16855289, 3004351, 11698410, 16188885, 16464020, 21561855

Genes (7): DNAlig1, Mlh1, Msh6, PCNA, Pms2, spel1, tos

These steps make up the pathway: Mismatch repair (MMR) directed by MSH2:MSH6 (MutSalpha)
Reactome R-DME-5358565; GO: mismatch repair (GO:0006298)

Part of: MMR

References, PMID: 9294177, 23391514, 9671718